EMBL GEMs Mucilaginibacter paludis DSM 18603: Central Metabolism
Organism: Mucilaginibacter paludis DSM 18603
6 reactions and 11 genes.
The model file names no subsystems; reactions are grouped by the subsystem or pathway that their identifiers have in BiGG, VMH, KEGG or MetaCyc, so a group may be only a fragment of its pathway.

reaction | equation | compartment | EC | gene rule | PMID
G3PD: Glycerol-3-phosphate dehydrogenase (FAD) | Flavin adenine dinucleotide oxidized + Glycerol 3-phosphate -> Dihydroxyacetone phosphate + Flavin adenine dinucleotide reduced | cytosol | 1.1.99.5 | WP_008508446.1 | -
IBTMr: Isobutyryl-CoA mutase | Butanoyl-CoA <-> Isobutyryl-CoA | cytosol | 5.4.99.13 | WP_008505111.1 and WP_008508726.1 | -
INS2D: Inositol 2-dehydrogenase | Myo-Inositol + Nicotinamide adenine dinucleotide -> H+ + Nicotinamide adenine dinucleotide - reduced + 2-Inosose | cytosol | 1.1.1.18 | WP_008512070.1 or WP_008512781.1 | -
OCOAT1: 3-oxoacid CoA-transferase (Succinyl-CoA: acetoacetate) | Acetoacetate + Succinyl-CoA -> Acetoacetyl-CoA + Succinate | cytosol | 2.8.3.5 | WP_008510660.1 or (WP_008506021.1 and WP_008510660.1) | -
FRD2rpp: Fumarate reductase / succinate dehydrogenase (irreversible) (periplasmic, membrane potential dissipating) | Menaquinone 8 [cytosol] + Succinate [cytosol] + 2 H+ [periplasm] -> Fumarate [cytosol] + 2 H+ [cytosol] + Menaquinol 8 [cytosol] | several | - | WP_008508120.1 and WP_008508122.1 and WP_008508125.1 | -
POR: Pyruvate synthase | Coenzyme A + Pyruvate + Ferredoxin (oxidized form 4:2) -> Acetyl-CoA + CO2 + H+ + Ferredoxin (reduced form 4:2) | cytosol | - | WP_008513446.1 | -